Protein biosynthesis > ribosome biogenesis > rRNA biosynthesis > post-transcriptional rRNA modification > methylation > rRNA adenosine dimethylase (DIM1A)
Saccharum spontaneum, MapMan bin assignment (PLAZA 5.0)

Identifier: 17.1.1.2.1.1
Parent bin: Protein biosynthesis > ribosome biogenesis > rRNA biosynthesis > post-transcriptional rRNA modification > methylation

Genes assigned to this bin (3):
- Sspon.04G0016500-3C
- Sspon.04G0016500-2B
- Sspon.04G0016500-1A
